# Sphingolipid metabolism - Erigeron canadensis (horseweed)
KEGG pathway ecad00600
Organism: Erigeron canadensis (horseweed) (Eukaryotes > Plants > Eudicots > Daisy family)
Derived from the reference map by orthology, which does not show that the pathway is active here.
Class: Metabolism > Lipid metabolism

[Sphingosine degradation (module M00100, complete in this genome)]
1) Sphingosine => Sphingosine 1-phosphate. Sphingosine + ATP <=> Sphingosine 1-phosphate + ADP (R01926, EC 2.7.1.91). Catalysed by sphingosine kinase: 122581679, 122595558.
2) Sphingosine 1-phosphate => Ethanolamine phosphate. Sphingosine 1-phosphate <=> Ethanolamine phosphate + Hexadecenal (R06516, EC 4.1.2.27). Catalysed by sphinganine-1-phosphate aldolase: 122584882.

[Sphingosine biosynthesis (module M00099, partly present)]
1) Palmitoyl-CoA => 3-Dehydrosphinganine. Palmitoyl-CoA + L-Serine <=> 3-Dehydrosphinganine + CoA + CO2 (R01281, EC 2.3.1.50). Catalysed by serine palmitoyltransferase: 122578460, 122579964, 122580066, 122588945.
2) 3-Dehydrosphinganine => Sphinganine. Sphinganine + NADP+ <=> 3-Dehydrosphinganine + NADPH + H+ (R02978, EC 1.1.1.102). Catalysed by 3-dehydrosphinganine reductase: 122581057, 122581094, 122581095.
3) Sphinganine => Dihydroceramide. Acyl-CoA + Sphinganine <=> CoA + Dihydroceramide (R06517, EC 2.3.1.291, 2.3.1.297). Catalysed by very-long-chain ceramide synthase: 122579392, 122580079, 122595755, 122598315; ceramide synthase: 122600932.
4) Dihydroceramide => N-Acylsphingosine. Reaction R06519. No gene is listed for this step.
5) N-Acylsphingosine => Sphingosine. N-Acylsphingosine + H2O <=> Fatty acid + Sphingosine (R01494, EC 3.5.1.23). Catalysed by neutral ceramidase: 122579242, 122590982, 122593417.

[Further reactions]
  Dihydroceramide => Sphinganine. Dihydroceramide + H2O <=> Fatty acid + Sphinganine (R06518, EC 3.5.1.23). Catalysed by dihydroceramidase: 122581535; neutral ceramidase: 122579242, 122590982, 122593417.
  Sphinganine => Sphinganine 1-phosphate. ATP + Sphinganine <=> ADP + Sphinganine 1-phosphate (R02976, EC 2.7.1.91). Catalysed by sphingosine kinase: 122581679, 122595558.
  Sphinganine 1-phosphate => Ethanolamine phosphate. Sphinganine 1-phosphate <=> Ethanolamine phosphate + Hexadecanal (R02464, EC 4.1.2.27). Catalysed by sphinganine-1-phosphate aldolase: 122584882.
  Sphinganine => Phytosphingosine. Sphinganine + 2 Ferrocytochrome b5 + Oxygen + 2 H+ <=> Phytosphingosine + 2 Ferricytochrome b5 + H2O (R06525, EC 1.14.18.5). Catalysed by sphinganine C4-monooxygenase: 122606308, 122609413.
  Phytoceramide => Phytosphingosine. Phytoceramide + H2O <=> Fatty acid + Phytosphingosine (R06528, EC 3.5.1.23). Catalysed by neutral ceramidase: 122579242, 122590982, 122593417.
  Dihydroceramide => Phytoceramide. Dihydroceramide + 2 Ferrocytochrome b5 + Oxygen + 2 H+ <=> Phytoceramide + 2 Ferricytochrome b5 + H2O (R06526, EC 1.14.18.5). Catalysed by sphinganine C4-monooxygenase: 122606308, 122609413.
  N-Acylsphingosine => Ceramide 1-phosphate. ATP + N-Acylsphingosine <=> ADP + Ceramide 1-phosphate (R01495, EC 2.7.1.138). Catalysed by ceramide kinase: 122588664, 122604957.
  Digalactosylceramide => Galactosylceramide. Digalactosylceramide + H2O <=> Galactosylceramide + D-Galactose (R04019, EC 3.2.1.22). Catalysed by alpha-galactosidase: 122580685, 122586956, 122606147.
  Sphingosine => N-Acylsphingosine. Acyl-CoA + Sphingosine <=> CoA + N-Acylsphingosine (R01496, EC 2.3.1.291, 2.3.1.297). Catalysed by very-long-chain ceramide synthase: 122579392, 122580079, 122595755, 122598315; ceramide synthase: 122600932.
  Glucosylceramide => N-Acylsphingosine. Glucosylceramide + H2O <=> D-Glucose + N-Acylsphingosine (R01498, EC 3.2.1.45). Catalysed by non-lysosomal glucosylceramidase: 122592766, 122592769, 122600101, 122605559.
  Lactosylceramide => Glucosylceramide. Lactosylceramide + H2O <=> Glucosylceramide + D-Galactose (R03355, EC 3.2.1.23). Catalysed by beta-galactosidase: 122603026; beta-galactosidase: 122589094.
  Gangliotriaosylceramide-II3 sulfate => Lactosylceramide sulfate. Gangliotriaosylceramide-II3 sulfate + H2O <=> Lactosylceramide sulfate + N-Acetyl-D-galactosamine (R12963, EC 3.2.1.52). Catalysed by hexosaminidase: 122588697, 122595911, 122603013.
  Globoside => alpha-D-Galactosyl-(1->4)-beta-D-galactosyl-(1->4)-beta-D-glucosyl-(1<->1)-ceramide. alpha-D-Galactosyl-(1->4)-beta-D-galactosyl-(1->4)-beta-D-glucosyl-(1<->1)-ceramide + N-Acetyl-D-galactosamine <=> Globoside + H2O (R04184, EC 3.2.1.52). Catalysed by hexosaminidase: 122588697, 122595911, 122603013.
  alpha-D-Galactosyl-(1->4)-beta-D-galactosyl-(1->4)-beta-D-glucosyl-(1<->1)-ceramide => Lactosylceramide. alpha-D-Galactosyl-(1->4)-beta-D-galactosyl-(1->4)-beta-D-glucosyl-(1<->1)-ceramide + H2O <=> D-Galactose + Lactosylceramide (R03618, EC 3.2.1.22). Catalysed by alpha-galactosidase: 122580685, 122586956, 122606147.
  D-Galactosyl-N-acetyl-D-galactosaminyl-(N-acetylneuraminyl)-D-galactosyl-D-glucosylceramide => N-Acetyl-D-galactosaminyl-(N-acetylneuraminyl)-D-galactosyl-D-glucosylceramide. D-Galactosyl-N-acetyl-D-galactosaminyl-(N-acetylneuraminyl)-D-galactosyl-D-glucosylceramide + H2O <=> N-Acetyl-D-galactosaminyl-(N-acetylneuraminyl)-D-galactosyl-D-glucosylceramide + D-Galactose (R04633, EC 3.2.1.23). Catalysed by beta-galactosidase: 122589094.
  N-Acetyl-D-galactosaminyl-(N-acetylneuraminyl)-D-galactosyl-D-glucosylceramide => GM3. N-Acetyl-D-galactosaminyl-(N-acetylneuraminyl)-D-galactosyl-D-glucosylceramide + H2O <=> GM3 + N-Acetyl-D-galactosamine (R04586, EC 3.2.1.52). Catalysed by hexosaminidase: 122588697, 122595911, 122603013.
  GA1 => GA2. GA1 + H2O <=> GA2 + D-Galactose (R05112, EC 3.2.1.23). Catalysed by beta-galactosidase: 122589094.
  GA2 => Lactosylceramide. GA2 + H2O <=> Lactosylceramide + N-Acetyl-D-galactosamine (R03492, EC 3.2.1.52). Catalysed by hexosaminidase: 122588697, 122595911, 122603013.
  D-Glucosylsphingosine => Sphingosine. D-Glucosylsphingosine + H2O <=> D-Glucose + Sphingosine (R13178, EC 3.2.1.45). Catalysed by non-lysosomal glucosylceramidase: 122592766, 122592769, 122600101, 122605559.

[Other genes on the map]
  122607247: prosaposin-like [K12382]

[Modules complete in this genome]
  Sphingosine degradation (M00100)
